Pyrimidine biosynthesis in Vulcanisaeta distributa DSM 14429

Genome GCF_000148385.1 (Crenarchaeota); 9 of 10 orthologous groups present.

- PyrB, Asparta (COG0540; Hte carbamoyltransferase, catalytic subunit): VDIS_RS05445 (WP_052885896.1, 308 aa)
- AllB, Dihydroorotase (COG0044; EC 3.5.2.3): VDIS_RS01145 (WP_013335371.1, 438 aa)
  (S)-dihydroorotate + H2O = N-carbamoyl-L-aspartate + H(+)
- PyrD, Dihydroorotate dehydrogenase (COG0167; EC 1.3.5.2): VDIS_RS05460 (WP_013336220.1, 320 aa)
  (S)-dihydroorotate + a quinone = orotate + a quinol
- PyrE, Orotate phosphoribosyltransferase (COG0461; EC 2.4.2.10): VDIS_RS05455 (WP_148678246.1, 203 aa)
  orotidine 5'-phosphate + diphosphate = orotate + 5-phospho-alpha-D-ribose 1-diphosphate
- PyrF, Orotidine-5'-phosphate decarboxylase (COG0284; EC 4.1.1.23): VDIS_RS06410 (WP_013336419.1, 222 aa)
  orotidine 5'-phosphate + H(+) = UMP + CO2
- Adk, Adenylate kinase (COG0563; EC 2.7.4.3): VDIS_RS01940 (WP_013335523.1, 205 aa)
  AMP + ATP = 2 ADP
- PyrH, Uridylate kinase (COG0528; EC 2.7.4.22): VDIS_RS12090 (WP_013337546.1, 225 aa)
  UMP + ATP = UDP + ADP
- Ndk, Nucleoside diphosphate kinase (COG0105; EC 2.7.4.6): VDIS_RS10020 (WP_013337132.1, 184 aa)
  (1) a ribonucleoside 5'-diphosphate + ATP = a ribonucleoside 5'-triphosphate + ADP. (2) a 2'-deoxyribonucleoside 5'-diphosphate + ATP = a 2'-deoxyribonucleoside 5'-triphosphate + ADP
- PyrG, CTP synthase (UTP-ammonia lyase) (COG0504; EC 6.3.4.2): VDIS_RS11530 (WP_013337437.1, 548 aa)
  UTP + L-glutamine + ATP + H2O = CTP + L-glutamate + ADP + phosphate + 2 H(+)
Not found in this genome: PyrC (COG0418)
